FAD biosynthesis in Cephaloticoccus primus

Class: Cofactor biosynthesis. Proteins placed by automatic annotation (unreviewed entries).

Sub-pathway: FAD from FMN
Step 1 of 1: FAD synthase (EC 2.7.7.2); riboflavin kinase (EC 2.7.1.26). Genes: AXK11_06840 (A0A139SKS2)
  FMN + ATP + H(+) = FAD + diphosphate [RHEA:17237]
  riboflavin + ATP = FMN + ADP + H(+) [RHEA:14357]
